DNA replication - Burkholderia ubonensis
KEGG pathway bub03030
Organism: Burkholderia ubonensis (Prokaryotes > Bacteria > Betaproteobacteria > Burkholderia)
Projected from a reference pathway through KEGG orthologs, so not all of it need apply to this organism.
Class: Genetic Information Processing > Replication and repair

Genes
  dnaQ (BW23_456): DNA polymerase III, epsilon subunit [K02342; EC 2.7.7.7]
  BW23_730: exonuclease, DNA polymerase III, epsilon subunit family domain protein [K02342; EC 2.7.7.7]
  dnaE (BW23_2548): DNA polymerase III, alpha subunit [K02337; EC 2.7.7.7]
  dnaX (BW23_3158): DNA polymerase III, subunit gamma and tau [K02343; EC 2.7.7.7]
  holB (BW23_3099): DNA polymerase III, delta' subunit [K02341; EC 2.7.7.7]
  holA (BW23_1079): DNA polymerase III, delta subunit [K02340; EC 2.7.7.7]
  BW23_2417: DNA polymerase III chi subunit, HolC family protein [K02339; EC 2.7.7.7]
  dnaN (BW23_1714): DNA polymerase III, beta subunit [K02338; EC 2.7.7.7]
  dnaB (BW23_3122): replicative DNA helicase [K02314; EC 5.6.2.3]
  dnaG (BW23_4652): DNA primase [K02316; EC 2.7.7.101]
  ssb (BW23_2108): single-stranded DNA-binding family protein [K03111]
  BW23_455: RNase H family protein [K03469; EC 3.1.26.4]
  BW23_2992: ribonuclease HII family protein [K03470; EC 3.1.26.4]
  polA (BW23_4639): DNA polymerase I [K02335; EC 2.7.7.7]
  ligA (BW23_2973): DNA ligase, NAD-dependent [K01972; EC 6.5.1.2]
